Pathway: Methane metabolism - Helicobacter suis
KEGG pathway hsh00680
Organism: Helicobacter suis (Prokaryotes > Bacteria > Campylobacterota > Helicobacter)
The steps and any description are KEGG's general ones. This genome's genes are matched to them by orthology.
Class: Metabolism > Energy metabolism

Methane is metabolized principally by methanotrophs and methanogens in the global carbon cycle. Methanotrophs consume methane as the only source of carbon, while methanogens produce methane as a metabolic byproduct. Methylotrophs, which are microorganisms that can obtain energy for growth by oxidizing one-carbon compounds, such as methanol and methane, are situated between methanotrophs and methanogens. Methanogens can obtain energy for growth by converting a limited number of substrates to methane under anaerobic conditions. Three types of methanogenic pathways are known: CO2 to methane, methanol to methane, and acetate to methane. Methanogens use 2-mercaptoethanesulfonate (CoM; coenzyme M) as the terminal methyl carrier in methanogenesis and have four enzymes for CoM biosynthesis. Coenzyme B-Coenzyme M heterodisulfide reductase (Hdr), requiring for the final reaction steps of methanogenic pathway, is divided into two types: cytoplasmic HdrABC in most methanogens and membrane-bound HdrED in Methanosarcina species. In methanotrophs and methyltrophs methane is oxidized to form formaldehyde, which is at the diverging point for further oxidation to CO2 for energy source and assimilation for biosynthesis. There are three pathways that convert formaldehyde to C2 or C3 compounds: serine pathway, ribulose monophosphate pathway, and xylulose monophosphate pathway. The first two pathways are found in prokaryotes and the third is found in yeast. As a special case of methylotrophs, various amines can be used as carbon sources in trimethylamine metabolism.

[Serine biosynthesis, glycerate-3P => serine (module M00020, partly present)]
(1) 3-Phospho-D-glycerate => 3-Phosphonooxypyruvate. 3-Phospho-D-glycerate + NAD+ <=> 3-Phosphonooxypyruvate + NADH + H+ (R01513, EC 1.1.1.95). Catalysed by D-3-phosphoglycerate dehydrogenase / 2-oxoglutarate reductase: serA (NHP194022_09020).
(2) 3-Phosphonooxypyruvate => O-Phospho-L-serine. Reaction R04173. No gene is listed for this step.
(3) O-Phospho-L-serine => L-Serine. O-Phospho-L-serine + H2O <=> L-Serine + Orthophosphate (R00582, EC 3.1.3.3). Catalysed by phosphoserine phosphatase: serB (NHP194022_07760).

[Formaldehyde assimilation, xylulose monophosphate pathway (module M00344, partly present)]
(1) Formaldehyde => Glycerone. Reaction R01440. No gene is listed for this step.
(2) Glycerone => Glycerone phosphate. Reaction R01011. No gene is listed for this step.
(3) Glycerone phosphate <=> D-Fructose 1,6-bisphosphate. D-Fructose 1,6-bisphosphate <=> Glycerone phosphate + D-Glyceraldehyde 3-phosphate (R01068, EC 4.1.2.13). Catalysed by fructose-bisphosphate aldolase, class II: fba (NHP194022_11830).
(4) D-Fructose 1,6-bisphosphate => D-Fructose 6-phosphate. D-Fructose 1,6-bisphosphate + H2O <=> D-Fructose 6-phosphate + Orthophosphate (R00762, EC 3.1.3.11). Catalysed by fructose-1,6-bisphosphatase I: fbp (NHP194022_02300).

[Further reactions]
  Glycine => L-Serine. 5,10-Methylenetetrahydrofolate + Glycine + H2O <=> Tetrahydrofolate + L-Serine (R00945, EC 2.1.2.1). Catalysed by glycine hydroxymethyltransferase: glyA (NHP194022_03690).
  2-Phospho-D-glycerate <=> Phosphoenolpyruvate. 2-Phospho-D-glycerate <=> Phosphoenolpyruvate + H2O (R00658, EC 4.2.1.11). Catalysed by enolase 1/2/3: eno (NHP194022_04900).
  Phosphoenolpyruvate => Oxaloacetate. Orthophosphate + Oxaloacetate <=> H2O + Phosphoenolpyruvate + CO2 (R00345, EC 4.1.1.31). Catalysed by phosphoenolpyruvate carboxylase: ppc (NHP194022_01780).
  Acetate <=> Acetyl phosphate. ATP + Acetate <=> ADP + Acetyl phosphate (R00315, EC 2.7.2.1). Catalysed by acetate kinase: NHP194022_04970.
  Acetyl phosphate <=> Acetyl-CoA. Acetyl-CoA + Orthophosphate <=> CoA + Acetyl phosphate (R00230, EC 2.3.1.8). Catalysed by phosphate acetyltransferase: pta (NHP194022_04960).
  L-Serine => 5,10-Methylenetetrahydromethanopterin. L-Serine + 5,6,7,8-Tetrahydromethanopterin <=> 5,10-Methylenetetrahydromethanopterin + Glycine + H2O (R09099, EC 2.1.2.1). Catalysed by glycine hydroxymethyltransferase: glyA.
  2-Phospho-D-glycerate <=> 3-Phospho-D-glycerate (R01518, EC 5.4.2.12). Catalysed by 2,3-bisphosphoglycerate-independent phosphoglycerate mutase: pgm (NHP194022_02310).
  Formate => CO2. Formate + NAD+ <=> H+ + CO2 + NADH (R00519, EC 1.17.1.9). Catalysed by formate dehydrogenase major subunit: fdhA (NHP194022_08160); formate dehydrogenase iron-sulfur subunit: fdhB (NHP194022_08170); formate dehydrogenase subunit gamma: fdhC (NHP194022_08180).
  Acetyl-CoA => Pyruvate. 2 Reduced ferredoxin + Acetyl-CoA + CO2 + 2 H+ <=> 2 Oxidized ferredoxin + Pyruvate + CoA (R01196, EC 1.2.7.1). Catalysed by pyruvate ferredoxin oxidoreductase alpha subunit: porA (NHP194022_07630); pyruvate ferredoxin oxidoreductase beta subunit: porB (NHP194022_07620); pyruvate ferredoxin oxidoreductase delta subunit: porD (NHP194022_07640); pyruvate ferredoxin oxidoreductase gamma subunit: porG (NHP194022_07650).
  Pyruvate => Phosphoenolpyruvate. ATP + Pyruvate + H2O <=> AMP + Phosphoenolpyruvate + Orthophosphate (R00199, EC 2.7.9.2). Catalysed by pyruvate, water dikinase: ppsA (NHP194022_04570).

[Compounds on the reference map, across all species]
CO2; Pyruvate; Acetyl-CoA; Acetate; Oxaloacetate; Glycine; Glyoxylate; Formate; L-Serine; Formaldehyde; Phosphoenolpyruvate; L-Tyrosine; D-Fructose 6-phosphate; Tetrahydrofolate; Glycerone phosphate; D-Glyceraldehyde 3-phosphate; Methanol; 5,10-Methylenetetrahydrofolate; (S)-Malate; Hydroxypyruvate; Glycerone; 3-Phospho-D-glycerate; D-Ribulose 5-phosphate; Methylamine; Acetyl phosphate; D-Xylulose 5-phosphate; CO; D-Glycerate; 2-Oxoadipate; D-Fructose 1,6-bisphosphate; Tyramine; Dimethylamine; Trimethylamine; Sulfoacetaldehyde; 2-Phospho-D-glycerate; Methanofuran; Coenzyme F420; Formylmethanofuran; O-Phospho-L-serine; S-Formylglutathione; N-Methyl-L-glutamate; Reduced coenzyme F420; Trimethylamine N-oxide; 5,6,7,8-Tetrahydromethanopterin; 5-Formyl-5,6,7,8-tetrahydromethanopterin; Methane; 3-Phosphonooxypyruvate; Coenzyme M; 2-(Methylthio)ethanesulfonate; 5,10-Methenyltetrahydromethanopterin; L-Malyl-CoA; 5,10-Methylenetetrahydromethanopterin; 5-Methyl-5,6,7,8-tetrahydromethanopterin; Coenzyme B; 5-Amino-6-(1-D-ribitylamino)uracil; Coenzyme M 7-mercaptoheptanoylthreonine-phosphate heterodisulfide; 3-Sulfopyruvate; D-arabino-Hex-3-ulose 6-phosphate; (2R)-O-Phospho-3-sulfolactate; (2R)-3-Sulfolactate; S-(Hydroxymethyl)glutathione; (R)-(Homo)2-citrate; 2-Oxopimelate; 2-Oxosuberate; 7-Oxoheptanoic acid; 7-Mercaptoheptanoic acid; 7-Mercaptoheptanoylthreonine; (-)-threo-Iso(homo)2-citrate; (R)-(Homo)3-citrate; (-)-threo-Iso(homo)3-citrate; 5-Methyl-H4SPT; Tetrahydrosarcinapterin; Coenzyme F420-3; Coenzyme F420-1; Coenzyme F420-0; 7,8-Didemethyl-8-hydroxy-5-deazariboflavin; (2S)-Lactyl-2-diphospho-5'-guanosine; (2S)-2-Phospholactate; cis-(Homo)2-aconitate; cis-(Homo)3-aconitate; gamma-Glutamyltyramine; (5-Formylfuran-3-yl)methyl phosphate; [5-(Aminomethyl)furan-3-yl]methyl phosphate; [5-(Aminomethyl)furan-3-yl]methyl diphosphate; (4-{4-[2-(gamma-L-Glutamylamino)ethyl]phenoxymethyl}furan-2-yl)methanamine; 5-Amino-5-(4-hydroxybenzyl)-6-(D-ribitylimino)-5,6-dihydrouracil; Dehydro coenzyme F420-0; Enolpyruvoyl-2-diphospho-5'-guanosine

[Related pathways]
  Glycolysis / Gluconeogenesis; Pentose phosphate pathway; Glycine, serine and threonine metabolism; Lysine biosynthesis; Glyoxylate and dicarboxylate metabolism; Other carbon fixation pathways; Riboflavin metabolism; Folate biosynthesis; Nitrogen metabolism; Sulfur metabolism
